L-ascorbate biosynthesis in Nocardioides pocheonensis

Class: Cofactor biosynthesis. Proteins placed by automatic annotation (unreviewed entries).

Other members. Genes: EFL26_07955 (A0A3N0GUD7)
